# Photosynthesis > calvin cycle > ribulose-1,5-bisphosphat carboxylase/oxygenase (RuBisCo) activity > RuBisCo assembly > assembly factor (RAF1)

Organism: Vaccinium macrocarpon
Source: MapMan bin assignment (PLAZA 5.0)

Genes assigned to this bin (1):
- vmacro20002

Identifier: 1.2.1.2.5
Parent bin: Photosynthesis > calvin cycle > ribulose-1,5-bisphosphat carboxylase/oxygenase (RuBisCo) activity > RuBisCo assembly
